# Protein biosynthesis > organelle machinery > translation elongation > elongation factor (EF-Tu)

Organism: Fragaria vesca
Source: MapMan bin assignment (PLAZA 5.0)

Genes assigned to this bin (3):
- FvH4_2g24070
- FvH4_5g06350
- FvH4_6g51880

Identifier: 17.7.4.1
Parent bin: Protein biosynthesis > organelle machinery > translation elongation
